Methylglyoxal Metabolism in Mycobacterium brumae
Subsystem of EMBL GEMs Mycobacterium brumae, a genome-scale metabolic model of Mycobacterium brumae. It holds 3 reactions and 5 genes.
The model file names no subsystems; reactions are grouped by the subsystem or pathway that their identifiers have in BiGG, VMH, KEGG or MetaCyc, so a group may be only a fragment of its pathway.

1. Hydroxyacylglutathione hydrolase (GLYOX), EC 3.1.2.6
   H2O + (R)-S-Lactoylglutathione → Reduced glutathione + H+ + D-Lactate  (cytosol)
   Genes: WP_090588449.1 or WP_090592804.1 or WP_090593586.1

2. Methylglyoxal synthase (MGSA), EC 4.2.3.3
   Dihydroxyacetone phosphate → Methylglyoxal + Phosphate  (cytosol)
   Genes: WP_090591986.1 (can also be spontaneous)

3. Aldose reductase (methylglyoxal) (ALR2), EC 1.1.1.-
   H+ + Methylglyoxal + NADPH → Acetol + NADP+  (cytosol)
   Genes: WP_090590848.1